Protein lipoylation via endogenous pathway in Neisseria wadsworthii 9715

Class: Protein modification. Proteins placed by automatic annotation (unreviewed entries).

Sub-pathway: protein N(6)-(lipoyl)lysine from octanoyl-[acyl-carrier-protein]
Step 1 of 2: lipoyl(octanoyl) transferase (EC 2.3.1.181). Genes: lipB2 (HMPREF9370_1688, G4CRH8)
  octanoyl-[ACP] + L-lysyl-[protein] = N(6)-octanoyl-L-lysyl-[protein] + holo-[ACP] + H(+) [RHEA:17665]
Step 2 of 2: lipoyl synthase (EC 2.8.1.8). Genes: lipA2 (HMPREF9370_1689, G4CRH9)
  [[Fe-S] cluster scaffold protein carrying a second [4Fe-4S](2+) cluster] + N(6)-octanoyl-L-lysyl-[protein] + 2 oxidized [2Fe-2S]-[ferredoxin] + 2 S-adenosyl-L-methionine + 4 H(+) = [[Fe-S] cluster scaffold protein] + N(6)-[(R)-dihydrolipoyl]-L-lysyl-[protein] + 4 Fe(3+) + 2 hydrogen sulfide + 2 5'-deoxyadenosine + 2 L-methionine + 2 reduced [2Fe-2S]-[ferredoxin] [RHEA:16585]
